A KEGG organism pathway
Organism: Corynebacterium variabile (Prokaryotes > Bacteria > Actinomycetota > Corynebacterium)
Derived from the reference map by orthology, which does not show that the pathway is active here.

Reaction sequence 1:
1) Pyruvate + Thiamin diphosphate => 2-(alpha-Hydroxyethyl)thiamine diphosphate. Pyruvate + Thiamin diphosphate <=> 2-(alpha-Hydroxyethyl)thiamine diphosphate + CO2 (R00014, EC 1.2.4.1). Catalysed by pyruvate dehydrogenase E1 component subunit alpha: pdhA (CVAR_0936); pyruvate dehydrogenase E1 component subunit beta: pdhB (CVAR_0937); pyruvate dehydrogenase E1 component: aceE (CVAR_1084).
2) 2-(alpha-Hydroxyethyl)thiamine diphosphate + Enzyme N6-(lipoyl)lysine <=> [Dihydrolipoyllysine-residue acetyltransferase] S-acetyldihydrolipoyllysine + Thiamin diphosphate (R03270, EC 1.2.4.1). Catalysed by pyruvate dehydrogenase E1 component subunit alpha: pdhA; pyruvate dehydrogenase E1 component subunit beta: pdhB; pyruvate dehydrogenase E1 component: aceE.
3) [Dihydrolipoyllysine-residue acetyltransferase] S-acetyldihydrolipoyllysine => Acetyl-CoA + Enzyme N6-(dihydrolipoyl)lysine. Acetyl-CoA + Enzyme N6-(dihydrolipoyl)lysine <=> CoA + [Dihydrolipoyllysine-residue acetyltransferase] S-acetyldihydrolipoyllysine (R02569, EC 2.3.1.12). Catalysed by pyruvate dehydrogenase E2 component (dihydrolipoyllysine-residue acetyltransferase): phdC (CVAR_0938), sucB (CVAR_1123).
* Alternative to steps 1-3: Pyruvate => Acetyl-CoA. Pyruvate + CoA + NAD+ <=> Acetyl-CoA + CO2 + NADH + H+ (R00209, EC 1.2.1.104). Catalysed by pyruvate dehydrogenase E1 component subunit alpha: pdhA; pyruvate dehydrogenase E1 component subunit beta: pdhB; pyruvate dehydrogenase E1 component: aceE; dihydrolipoyl dehydrogenase: phdD (CVAR_0939), lpd (CVAR_2769); pyruvate dehydrogenase E2 component (dihydrolipoyllysine-residue acetyltransferase): phdC, sucB.
4) Enzyme N6-(dihydrolipoyl)lysine <=> Enzyme N6-(lipoyl)lysine. Enzyme N6-(dihydrolipoyl)lysine + NAD+ <=> Enzyme N6-(lipoyl)lysine + NADH + H+ (R07618, EC 1.8.1.4). Catalysed by dihydrolipoyl dehydrogenase: phdD, lpd.

Reaction sequence 2:
1) Octanoyl-[acp] => [Lipoyl-carrier protein E2]-N6-octanoyl-L-lysine. Octanoyl-[acp] + Lipoyl-carrier protein E2 <=> [Lipoyl-carrier protein E2]-N6-octanoyl-L-lysine + Acyl-carrier protein (R12427, EC 2.3.1.181). Catalysed by lipoyl(octanoyl) transferase: lipB (CVAR_1122).
2) [Lipoyl-carrier protein E2]-N6-octanoyl-L-lysine => Enzyme N6-(dihydrolipoyl)lysine. [Lipoyl-carrier protein E2]-N6-octanoyl-L-lysine + [Fe-S] cluster scaffold protein carrying a [4Fe-4S]2+ cluster + 2 S-Adenosyl-L-methionine + 2 Reduced [2Fe-2S] ferredoxin + 8 H+ <=> Enzyme N6-(dihydrolipoyl)lysine + [Fe-S] cluster scaffold protein + 2 Hydrogen sulfide + 4 Fe2+ + 2 L-Methionine + 2 5'-Deoxyadenosine + 2 Oxidized [2Fe-2S] ferredoxin (R12423, EC 2.8.1.8). Catalysed by lipoyl synthase: lipA (CVAR_1121).
3) From the substrate of step 1: Octanoyl-[acp] => [Glycine cleavage system H]-N6-octanoyl-L-lysine. Octanoyl-[acp] + Glycine cleavage system H <=> [Glycine cleavage system H]-N6-octanoyl-L-lysine + Acyl-carrier protein (R12428, EC 2.3.1.181). Catalysed by lipoyl(octanoyl) transferase: lipB.
4) [Glycine cleavage system H]-N6-octanoyl-L-lysine => Dihydrolipoylprotein. [Glycine cleavage system H]-N6-octanoyl-L-lysine + [Fe-S] cluster scaffold protein carrying a [4Fe-4S]2+ cluster + 2 S-Adenosyl-L-methionine + 2 Reduced [2Fe-2S] ferredoxin + 8 H+ <=> Dihydrolipoylprotein + [Fe-S] cluster scaffold protein + 2 Hydrogen sulfide + 4 Fe2+ + 2 L-Methionine + 2 5'-Deoxyadenosine + 2 Oxidized [2Fe-2S] ferredoxin (R12424, EC 2.8.1.8). Catalysed by lipoyl synthase: lipA.

Reaction sequence 3:
1) Glycine + Lipoylprotein <=> [Protein]-S8-aminomethyldihydrolipoyllysine + CO2 (R03425, EC 1.4.4.2). Catalysed by glycine cleavage system P protein (glycine dehydrogenase): gcvP (CVAR_0391).
2) [Protein]-S8-aminomethyldihydrolipoyllysine + Tetrahydrofolate <=> Dihydrolipoylprotein + 5,10-Methylenetetrahydrofolate + Ammonia (R04125, EC 2.1.2.10). Catalysed by glycine cleavage system T protein (aminomethyltransferase): CVAR_0392.
3) Dihydrolipoylprotein <=> Lipoylprotein. Dihydrolipoylprotein + NAD+ <=> Lipoylprotein + NADH + H+ (R03815, EC 1.8.1.4). Catalysed by dihydrolipoyl dehydrogenase: phdD, lpd.
4) From the substrate of step 2: Glycine + Tetrahydrofolate => Ammonia + 5,10-Methylenetetrahydrofolate. Glycine + Tetrahydrofolate + NAD+ <=> 5,10-Methylenetetrahydrofolate + Ammonia + CO2 + NADH + H+ (R01221, EC 1.4.1.27). Catalysed by glycine cleavage system P protein (glycine dehydrogenase): gcvP; dihydrolipoyl dehydrogenase: phdD, lpd; glycine cleavage system T protein (aminomethyltransferase): CVAR_0392; glycine cleavage system H protein: gcvH (CVAR_0393).

Further reactions:
* 2-Oxoglutarate + Thiamin diphosphate => 3-Carboxy-1-hydroxypropyl-ThPP. 2-Oxoglutarate + Thiamin diphosphate <=> 3-Carboxy-1-hydroxypropyl-ThPP + CO2 (R00621, EC 1.2.4.2). Catalysed by multifunctional 2-oxoglutarate metabolism enzyme: sucA (CVAR_1853).
* 3-Carboxy-1-hydroxypropyl-ThPP + Enzyme N6-(lipoyl)lysine <=> [Dihydrolipoyllysine-residue succinyltransferase] S-succinyldihydrolipoyllysine + Thiamin diphosphate (R03316, EC 1.2.4.2). Catalysed by multifunctional 2-oxoglutarate metabolism enzyme: sucA.
* [Dihydrolipoyllysine-residue succinyltransferase] S-succinyldihydrolipoyllysine => Succinyl-CoA + Enzyme N6-(dihydrolipoyl)lysine. Succinyl-CoA + Enzyme N6-(dihydrolipoyl)lysine <=> CoA + [Dihydrolipoyllysine-residue succinyltransferase] S-succinyldihydrolipoyllysine (R02570, EC 2.3.1.61). Catalysed by multifunctional 2-oxoglutarate metabolism enzyme: sucA.
* (R)-Lipoate => Lipoyl-AMP. ATP + (R)-Lipoate <=> Diphosphate + Lipoyl-AMP (R07770, EC 6.3.1.20). Catalysed by lipoate---protein ligase: CVAR_0780.
* Octanoic acid => [Lipoyl-carrier protein E2]-N6-octanoyl-L-lysine. ATP + Octanoic acid + Lipoyl-carrier protein E2 <=> [Lipoyl-carrier protein E2]-N6-octanoyl-L-lysine + AMP + Diphosphate (R12429, EC 6.3.1.20). Catalysed by lipoate---protein ligase: CVAR_0780.
* (R)-Lipoate => Lipoylprotein. ATP + (R)-Lipoate + Glycine cleavage system H <=> Lipoylprotein + AMP + Diphosphate (R12433, EC 6.3.1.20). Catalysed by lipoate---protein ligase: CVAR_0780.
* Dihydrolipoate => Dihydrolipoyl-AMP. ATP + Dihydrolipoate <=> Dihydrolipoyl-AMP + Diphosphate (R12434). Catalysed by lipoate---protein ligase: CVAR_0780.
* (R)-Lipoate => Enzyme N6-(lipoyl)lysine. ATP + (R)-Lipoate + Lipoyl-carrier protein E2 <=> Enzyme N6-(lipoyl)lysine + AMP + Diphosphate (R12449, EC 6.3.1.20). Catalysed by lipoate---protein ligase: CVAR_0780.

Name of this pathway: Lipoic acid metabolism - Corynebacterium variabile
KEGG pathway cva00785
Class: Metabolism > Metabolism of cofactors and vitamins

Modules complete in this genome:
* Glycine cleavage system (M00621)
* Pyruvate oxidation, pyruvate => acetyl-CoA (M00307)
* Lipoic acid biosynthesis, plants and bacteria, octanoyl-ACP => dihydrolipoyl-E2/H (M00881)
